CoA synthesis in Yersinia kristensenii Y231
Subsystem of AGORA2 Yersinia kristensenii Y231, a genome-scale metabolic model of Yersinia kristensenii Y231, version 2.01. It holds 11 reactions and 10 genes.

1. 3-methyl-2-oxobutanoate hydroxymethyltransferase, EC 2.1.2.11
   3-methyl-2-oxobutanoate + H2O + 5,10-Methylenetetrahydrofolate => 2-Dehydropantoate + 5,6,7,8-Tetrahydrofolate  (cytosol)
   Genes: Yersinia_kristensenii_Y231__.RAST.CDS.1794

2. 2 dehydropantoate 2 reductase, EC 1.1.1.169
   2-Dehydropantoate + H+ + NADPH <=> NADP+ + (R)-Pantoate  (cytosol)
   Genes: Yersinia_kristensenii_Y231__.RAST.CDS.2807 or Yersinia_kristensenii_Y231__.RAST.CDS.3776

3. pantothenate synthase, EC 6.3.2.1
   beta-alanine + ATP + (R)-Pantoate => AMP + H+ + (R)-Pantothenate + Diphosphate  (cytosol)
   Genes: Yersinia_kristensenii_Y231__.RAST.CDS.1795

4. Pantothenate Kinase, EC 2.7.1.33
   ATP + (R)-Pantothenate => D-4-Phosphopantothenate + ADP + H+  (cytosol)
   Genes: Yersinia_kristensenii_Y231__.RAST.CDS.2935

5. Phosphopantothenate-Cysteine Ligase, EC 6.3.2.-, 6.3.2.5
   D-4-Phosphopantothenate + ATP + L-cysteine => N-((R)-4-Phosphopantothenoyl)-L-cysteine + AMP + H+ + Diphosphate  (cytosol)
   Genes: Yersinia_kristensenii_Y231__.RAST.CDS.2721

6. Phosphopantothenoylcysteine Decarboxylase, EC 4.1.1.36
   N-((R)-4-Phosphopantothenoyl)-L-cysteine + H+ => CO2 + Pantetheine 4-phosphate  (cytosol)
   Genes: Yersinia_kristensenii_Y231__.RAST.CDS.2721 and Yersinia_kristensenii_Y231__.RAST.CDS.2721

7. Phosphopantetheine Adenylyltransferase (Ec 2.7.7.3)
   ATP + H+ + Pantetheine 4-phosphate => Dephospho-CoA + Diphosphate  (cytosol)
   Genes: Yersinia_kristensenii_Y231__.RAST.CDS.2726

8. Dephospho Coenzyme A Kinase, EC 2.7.1.24
   ATP + Dephospho-CoA => ADP + CoA + H+  (cytosol)
   Genes: Yersinia_kristensenii_Y231__.RAST.CDS.1830

9. (R)-4-Phosphopantothenate:L-Cysteine Ligase Ec:6.3.2.5
   D-4-Phosphopantothenate + CTP + L-cysteine => N-((R)-4-Phosphopantothenoyl)-L-cysteine + CMP + H+ + Diphosphate  (cytosol)
   Genes: Yersinia_kristensenii_Y231__.RAST.CDS.2721

10. acyl-carrier protein synthase, EC 2.7.8.7
   apoprotein + CoA => acyl carrier protein + H+ + adenosine 3,5-bismonophosphate(4-)  (cytosol)
   Genes: Yersinia_kristensenii_Y231__.RAST.CDS.1554

11. [acyl-carrier-protein] phosphodiesterase, EC 3.1.4.14
   acyl carrier protein + H2O => apoprotein + H+ + Pantetheine 4-phosphate  (cytosol)
   Genes: Yersinia_kristensenii_Y231__.RAST.CDS.3755